Vitamin B6 metabolism - Escherichia marmotae
KEGG pathway ema00750
Organism: Escherichia marmotae (Prokaryotes > Bacteria > Enterobacteria > Escherichia)
The steps and any description are KEGG's general ones. This genome's genes are matched to them by orthology.
Class: Metabolism > Metabolism of cofactors and vitamins

## Pyridoxal phosphate biosynthesis, erythrose-4P => pyridoxal-P (module M00124, complete in this genome)
Step 1: D-Erythrose 4-phosphate <=> 4-Phospho-D-erythronate. D-Erythrose 4-phosphate + NAD+ + H2O <=> 4-Phospho-D-erythronate + NADH + H+ (R01825, EC 1.2.1.72). Catalysed by D-erythrose 4-phosphate dehydrogenase: C1192_20975.
Step 2: 4-Phospho-D-erythronate <=> 2-Oxo-3-hydroxy-4-phosphobutanoate. 4-Phospho-D-erythronate + NAD+ <=> 2-Oxo-3-hydroxy-4-phosphobutanoate + NADH + H+ (R04210, EC 1.1.1.290). Catalysed by erythronate-4-phosphate dehydrogenase: C1192_00265.
Step 3: 2-Oxo-3-hydroxy-4-phosphobutanoate <=> O-Phospho-4-hydroxy-L-threonine. O-Phospho-4-hydroxy-L-threonine + 2-Oxoglutarate <=> 2-Oxo-3-hydroxy-4-phosphobutanoate + L-Glutamate (R05085, EC 2.6.1.52). Catalysed by phosphoserine aminotransferase: C1192_07680.
Step 4: O-Phospho-4-hydroxy-L-threonine => 2-Amino-3-oxo-4-phosphonooxybutyrate. O-Phospho-4-hydroxy-L-threonine + NAD+ <=> 2-Amino-3-oxo-4-phosphonooxybutyrate + NADH + H+ (R05681, EC 1.1.1.262). Catalysed by 4-hydroxythreonine-4-phosphate dehydrogenase: pdxA (C1192_12705).
Step 5: 2-Amino-3-oxo-4-phosphonooxybutyrate => 3-Amino-2-oxopropyl phosphate. 2-Amino-3-oxo-4-phosphonooxybutyrate <=> 3-Amino-2-oxopropyl phosphate + CO2 (R07406, EC 1.1.1.262). Catalysed by 4-hydroxythreonine-4-phosphate dehydrogenase: pdxA.
Step 6: 3-Amino-2-oxopropyl phosphate => Pyridoxine phosphate. 3-Amino-2-oxopropyl phosphate + 1-Deoxy-D-xylulose 5-phosphate <=> Pyridoxine phosphate + Orthophosphate + 2 H2O (R05838, EC 2.6.99.2). Catalysed by pyridoxine 5-phosphate synthase: C1192_22695.
Step 7: Pyridoxine phosphate => Pyridoxal phosphate. Pyridoxine phosphate + Oxygen <=> Hydrogen peroxide + Pyridoxal phosphate (R00278, EC 1.4.3.5). Catalysed by pyridoxamine 5'-phosphate oxidase: pdxH (C1192_04050).

## Further reactions
  O-Phospho-4-hydroxy-L-threonine => 4-Hydroxy-L-threonine. O-Phospho-4-hydroxy-L-threonine + H2O <=> 4-Hydroxy-L-threonine + Orthophosphate (R05086, EC 4.2.3.1). Catalysed by threonine synthase: C1192_12935.
  Pyridoxine <=> Pyridoxal. Pyridoxine + NADP+ <=> Pyridoxal + NADPH + H+ (R01708, EC 1.1.1.65). Catalysed by pyridoxine 4-dehydrogenase: C1192_05350.
  Pyridoxal => Pyridoxal phosphate. ATP + Pyridoxal <=> ADP + Pyridoxal phosphate (R00174, EC 2.7.1.35). Catalysed by pyridoxine kinase: C1192_04060, pdxK (C1192_23330).
  Pyridoxine <=> Pyridoxal. Pyridoxine + Oxygen <=> Pyridoxal + Hydrogen peroxide (R01711, EC 1.4.3.5). Catalysed by pyridoxamine 5'-phosphate oxidase: pdxH.
  Pyridoxine => Pyridoxine phosphate. ATP + Pyridoxine <=> ADP + Pyridoxine phosphate (R01909, EC 2.7.1.35). Catalysed by pyridoxine kinase: C1192_04060, pdxK.
  Pyridoxamine phosphate => Pyridoxal phosphate. Pyridoxamine phosphate + H2O + Oxygen <=> Pyridoxal phosphate + Ammonia + Hydrogen peroxide (R00277, EC 1.4.3.5). Catalysed by pyridoxamine 5'-phosphate oxidase: pdxH.
  Pyridoxamine <=> Pyridoxal. Pyridoxamine + H2O + Oxygen <=> Pyridoxal + Ammonia + Hydrogen peroxide (R01710, EC 1.4.3.5). Catalysed by pyridoxamine 5'-phosphate oxidase: pdxH.
  Pyridoxamine => Pyridoxamine phosphate. ATP + Pyridoxamine <=> ADP + Pyridoxamine phosphate (R02493, EC 2.7.1.35). Catalysed by pyridoxine kinase: C1192_04060, pdxK.

## Modules complete in this genome
  Pyridoxal phosphate biosynthesis, erythrose-4P => pyridoxal-P (M00124)
